Organism: Zoysia japonica ssp. nagirizaki
Source: MapMan bin assignment (PLAZA 5.0)

Pre-60S nuclear assembly (20):
Zjn_sc00014.1.g01040.1.sm.mkhc, Zjn_sc00044.1.g01050.1.sm.mkhc, Zjn_sc00016.1.g04490.1.am.mkhc, Zjn_sc00091.1.g00170.1.am.mkhc, Zjn_sc00039.1.g00150.1.sm.mk, Zjn_sc00171.1.g00270.1.am.mkhc, Zjn_sc00159.1.g00030.1.am.mkhc, Zjn_sc00058.1.g02200.1.sm.mkhc, Zjn_sc00049.1.g02870.1.sm.mkhc, Zjn_sc03803.1.g00010.1.sm.mk, Zjn_sc00060.1.g02090.1.sm.mkhc, Zjn_sc00027.1.g05310.1.sm.mkhc, Zjn_sc00006.1.g02860.1.sm.mkhc, Zjn_sc00166.1.g00090.1.am.mkhc, Zjn_sc00013.1.g01150.1.sm.mkhc, Zjn_sc00008.1.g07550.1.am.mkhc, Zjn_sc00013.1.g08260.1.sm.mkhc, Zjn_sc00060.1.g00890.1.am.mkhc, Zjn_sc00200.1.g00360.1.sm.mkhc, Zjn_sc00008.1.g08360.1.sm.mk

Pre-60S nuclear export (11):
Zjn_sc00015.1.g08230.1.sm.mkhc, Zjn_sc00016.1.g00530.1.sm.mkhc, Zjn_sc00017.1.g07930.1.am.mkhc, Zjn_sc00028.1.g04400.1.am.mkhc, Zjn_sc00064.1.g00150.1.sm.mk, Zjn_sc00078.1.g03500.1.am.mkhc, Zjn_sc00088.1.g00570.1.sm.mkhc, Zjn_sc00092.1.g01190.1.sm.mkhc, Zjn_sc00098.1.g00630.1.am.mkhc, Zjn_sc00103.1.g00740.1.sm.mkhc, Zjn_sc13144.1.g00010.1.sm.mk

60S cytoplasmic maturation (14):
Zjn_sc00001.1.g02470.1.sm.mkhc, Zjn_sc00002.1.g16210.1.sm.mkhc, Zjn_sc00003.1.g00800.1.sm.mkhc, Zjn_sc00003.1.g14130.1.sm.mkhc, Zjn_sc00007.1.g06310.1.sm.mkhc, Zjn_sc00008.1.g01850.1.sm.mkhc, Zjn_sc00010.1.g01380.1.am.mkhc, Zjn_sc00019.1.g03550.1.sm.mk, Zjn_sc00026.1.g02170.1.sm.mkhc, Zjn_sc00044.1.g03310.1.sm.mkhc, Zjn_sc00068.1.g01790.1.sm.mkhc, Zjn_sc00071.1.g00310.1.sm.mkhc, Zjn_sc00105.1.g00860.1.sm.mkhc, Zjn_sc03109.1.g00010.1.am.mkhc

MapMan bin: Protein biosynthesis > ribosome biogenesis > large ribosomal subunit (LSU) > LSU processome
Identifier: 17.1.2.2
Parent bin: Protein biosynthesis > ribosome biogenesis > large ribosomal subunit (LSU)
Child terms with annotated genes: Protein biosynthesis > ribosome biogenesis > large ribosomal subunit (LSU) > LSU processome > pre-60S ribosomal subunit nuclear assembly (20); Protein biosynthesis > ribosome biogenesis > large ribosomal subunit (LSU) > LSU processome > pre-60S ribosomal subunit nuclear export (11); Protein biosynthesis > ribosome biogenesis > large ribosomal subunit (LSU) > LSU processome > 60S ribosomal subunit cytoplasmic maturation (14)
